Pathway: Glycerolipid metabolism - Anaeromyxobacter sp. Fw109-5
KEGG pathway afw00561
Organism: Anaeromyxobacter sp. Fw109-5 (Prokaryotes > Bacteria > Myxococcota > Anaeromyxobacter)
Derived from the reference map by orthology, which does not show that the pathway is active here.
Class: Metabolism > Lipid metabolism

[Reactions]
  sn-Glycerol 3-phosphate => 1-Acyl-sn-glycerol 3-phosphate. sn-Glycerol 3-phosphate + Acyl-CoA <=> 1-Acyl-sn-glycerol 3-phosphate + CoA (R00851, EC 2.3.1.15). Catalysed by glycerol-3-phosphate O-acyltransferase: Anae109_2476.
  1-Acyl-sn-glycerol 3-phosphate => Phosphatidate. Phosphatidate + CoA <=> 1-Acyl-sn-glycerol 3-phosphate + Acyl-CoA (R02241, EC 2.3.1.51). Catalysed by 1-acyl-sn-glycerol-3-phosphate acyltransferase: Anae109_0276, Anae109_0508, Anae109_2213, Anae109_4289.
  1,2-Diacyl-sn-glycerol => Triacylglycerol. Triacylglycerol + CoA <=> 1,2-Diacyl-sn-glycerol + Acyl-CoA (R02251, EC 2.3.1.20). Catalysed by wax synthase / diacylglycerol O-acyltransferase: Anae109_2843.
  Glycerol => sn-Glycerol 3-phosphate. ATP + Glycerol <=> ADP + sn-Glycerol 3-phosphate (R00847, EC 2.7.1.30). Catalysed by glycerol kinase: Anae109_3566.
  Acyl phosphate + sn-Glycerol 3-phosphate => 1-Acyl-sn-glycerol 3-phosphate. Acyl phosphate + sn-Glycerol 3-phosphate <=> 1-Acyl-sn-glycerol 3-phosphate + Orthophosphate (R12241, EC 2.3.1.275). Catalysed by acyl phosphate:glycerol-3-phosphate acyltransferase: Anae109_4343.
  1,2-Diacyl-sn-glycerol => Phosphatidate. ATP + 1,2-Diacyl-sn-glycerol <=> ADP + Phosphatidate (R02240, EC 2.7.1.107). Catalysed by diacylglycerol kinase (ATP): Anae109_0809.
  Diglucosyldiacylglycerol => Glycerophosphoglycoglycerolipid. Phosphatidylglycerol + Diglucosyldiacylglycerol <=> 1,2-Diacyl-sn-glycerol + Glycerophosphoglycoglycerolipid (R05081, EC 2.7.8.20). Catalysed by lipoteichoic acid synthase: Anae109_1028.
  alpha-Kojibiosyldiacylglycerol => Glycerophosphoglycoglycerolipid. Phosphatidylglycerol + alpha-Kojibiosyldiacylglycerol <=> 1,2-Diacyl-sn-glycerol + Glycerophosphoglycoglycerolipid (R10849, EC 2.7.8.20). Catalysed by lipoteichoic acid synthase: Anae109_1028.
  D-Glycerate => 2-Phospho-D-glycerate. D-Glycerate + ATP <=> 2-Phospho-D-glycerate + ADP (R08572, EC 2.7.1.165). Catalysed by glycerate 2-kinase: Anae109_0452.
  Glycerol <=> D-Glyceraldehyde. Glycerol + NADP+ <=> D-Glyceraldehyde + NADPH + H+ (R01041, EC 1.1.1.2). Catalysed by alcohol dehydrogenase (NADP+): Anae109_2974, Anae109_3207, Anae109_3208.
  Acyl-[acyl-carrier protein] => Acyl phosphate. Acyl-[acyl-carrier protein] + Orthophosphate <=> Acyl phosphate + Acyl-carrier protein (R12240, EC 2.3.1.274). Catalysed by phosphate acyltransferase: Anae109_2740.
